MapMan bin: 3 > 13 > 2 > 1 > 2
Species: Solanum tuberosum
Database: MapMan bin assignment (Mercator4 v7, UniTato)
Identifier: 3.13.2.1.2
Parent bin: 3 > 13 > 2 > 1

Genes assigned to this bin (1):
- Soltu.DM.07G001190
